EMBL GEMs Acetobacter ghanensis LMG 23848T: Transport, Outer Membrane
Organism: Acetobacter ghanensis LMG 23848T
12 reactions and 4 genes.
The model file names no subsystems; reactions are grouped by the subsystem or pathway that their identifiers have in BiGG, VMH, KEGG or MetaCyc, so a group may be only a fragment of its pathway.

- Benzoate [extracellular space] ⇌ Benzoate [periplasm]. Benzoate transport via diffusion (extracellular to periplasm), encoded by WP_059022718.1.
- Chromate [extracellular space] ⇌ Chromate [periplasm]. Cromate transport via diffusion (extracellular to periplasm), encoded by WP_059022718.1.
- Fe-enterobactin [extracellular space] + H+ [periplasm] → H+ [cytosol] + Fe-enterobactin [periplasm]. Fe-enterobactin transport via ton system (extracellular), no gene assigned.
- Guanine [extracellular space] ⇌ Guanine [periplasm]. Guanine transport via diffusion (extracellular to periplasm), encoded by WP_059022718.1.
- 4-Hydroxyphenylacetate [extracellular space] ⇌ 4-Hydroxyphenylacetate [periplasm]. 4-hydroxyphenylacetate transport via diffusion (extracellular to periplasm), no gene assigned.
- KDO(2)-lipid IV(A) [periplasm] → KDO(2)-lipid IV(A) [extracellular space]. KDO(2)-lipid IV A transport via vector (periplasm to extracellular), no gene assigned.
- Oxalate [extracellular space] ⇌ Oxalate [periplasm]. Oxalate:Formate antiporter (extracellular to periplasm), encoded by WP_059022718.1.
- Toluene [extracellular space] ⇌ Toluene [periplasm]. Toluene  outer membrane porin transport, encoded by WP_059022718.1.
- Novobiocin [extracellular space] ⇌ Novobiocin [periplasm]. Novobiocin transport via diffusion (extracellular to periplasm), spontaneous (no gene).
- H+ [periplasm] + Novobiocin [periplasm] → H+ [cytosol] + Novobiocin [extracellular space]. Novobiocin transport via TolC system, encoded by WP_059022871.1 and WP_059023787.1 and WP_083503655.1.
- Rifampin [extracellular space] ⇌ Rifampin [periplasm]. Rifampin transport via diffusion (extracellular to periplasm), spontaneous (no gene).
- H+ [periplasm] + Rifampin [periplasm] → H+ [cytosol] + Rifampin [extracellular space]. Rifampin transport via TolC system, encoded by WP_059022871.1 and WP_059023787.1 and WP_083503655.1.